NAD(+) biosynthesis in Alysiella filiformis DSM 16848

Class: Cofactor biosynthesis. Proteins placed by automatic annotation (unreviewed entries).

Sub-pathway: nicotinate D-ribonucleotide from nicotinate
Step 1 of 1: nicotinate phosphoribosyltransferase (EC 6.3.4.21). Genes: pncB (SAMN02746062_00088, A0A286E1X2)
  5-phospho-alpha-D-ribose 1-diphosphate + nicotinate + ATP + H2O = nicotinate beta-D-ribonucleotide + ADP + phosphate + diphosphate [RHEA:36163]

Sub-pathway: deamido-NAD(+) from nicotinate D-ribonucleotide
Step 1 of 1: nicotinate-nucleotide adenylyltransferase (EC 2.7.7.18). Genes: nadD (SAMN02746062_00648, A0A286E6N1)
  nicotinate beta-D-ribonucleotide + ATP + H(+) = deamido-NAD(+) + diphosphate [RHEA:22860]

Sub-pathway: NAD(+) from deamido-NAD(+) (ammonia route)
Step 1 of 1: NAD(+) synthase (EC 6.3.1.5). Genes: SAMN02746062_01500 (A0A286EDR2)
  deamido-NAD(+) + NH4(+) + ATP = AMP + diphosphate + NAD(+) + H(+) [RHEA:21188]
